A KEGG organism pathway
Organism: Clostridium kluyveri DSM 555 (Prokaryotes > Bacteria > Clostridia > Clostridium)
Genes are placed on KEGG's reference pathway by orthology. The organism may not use every step.

Reaction sequence 1 (genes listed for only part of it):
1. L-Aspartate => 4-Phospho-L-aspartate. ATP + L-Aspartate <=> ADP + 4-Phospho-L-aspartate (R00480, EC 2.7.2.4). Catalysed by aspartate kinase: lysC1 (CKL_0607), lysC2 (CKL_1440).
2. 4-Phospho-L-aspartate => L-Aspartate 4-semialdehyde. L-Aspartate 4-semialdehyde + Orthophosphate + NADP+ <=> 4-Phospho-L-aspartate + NADPH + H+ (R02291, EC 1.2.1.11). Catalysed by aspartate-semialdehyde dehydrogenase: asd (CKL_3207).
3. L-Aspartate 4-semialdehyde => (2S,4S)-4-Hydroxy-2,3,4,5-tetrahydrodipicolinate. L-Aspartate 4-semialdehyde + Pyruvate <=> (2S,4S)-4-Hydroxy-2,3,4,5-tetrahydrodipicolinate + H2O (R10147, EC 4.3.3.7). Catalysed by 4-hydroxy-tetrahydrodipicolinate synthase: dapA4 (CKL_3206).
4. (2S,4S)-4-Hydroxy-2,3,4,5-tetrahydrodipicolinate => 2,3,4,5-Tetrahydrodipicolinate. 2,3,4,5-Tetrahydrodipicolinate + NAD+ + H2O <=> (2S,4S)-4-Hydroxy-2,3,4,5-tetrahydrodipicolinate + NADH + H+ (R04198, EC 1.17.1.8). Catalysed by 4-hydroxy-tetrahydrodipicolinate reductase: dapB1 (CKL_2799), dapB2 (CKL_3205). Alternatively: 2,3,4,5-Tetrahydrodipicolinate + NADP+ + H2O <=> (2S,4S)-4-Hydroxy-2,3,4,5-tetrahydrodipicolinate + NADPH + H+ (R04199, EC 1.17.1.8). Catalysed by 4-hydroxy-tetrahydrodipicolinate reductase: dapB1, dapB2.
5. 2,3,4,5-Tetrahydrodipicolinate => N-Succinyl-2-L-amino-6-oxoheptanedioate. Succinyl-CoA + 2,3,4,5-Tetrahydrodipicolinate + H2O <=> CoA + N-Succinyl-2-L-amino-6-oxoheptanedioate (R04365, EC 2.3.1.117). Catalysed by 2,3,4,5-tetrahydropyridine-2,6-dicarboxylate N-succinyltransferase: dapD (CKL_3211).
6. N-Succinyl-2-L-amino-6-oxoheptanedioate <=> N-Succinyl-LL-2,6-diaminoheptanedioate. N-Succinyl-LL-2,6-diaminoheptanedioate + 2-Oxoglutarate <=> N-Succinyl-2-L-amino-6-oxoheptanedioate + L-Glutamate (R04475, EC 2.6.1.17). Catalysed by acetylornithine/N-succinyldiaminopimelate aminotransferase: argD (CKL_1556).
7. N-Succinyl-LL-2,6-diaminoheptanedioate => LL-2,6-Diaminoheptanedioate. Reaction R02734. No gene is listed for this step.
8. LL-2,6-Diaminoheptanedioate <=> meso-2,6-Diaminoheptanedioate (R02735, EC 5.1.1.7). Catalysed by diaminopimelate epimerase: dapF (CKL_1203).
9. meso-2,6-Diaminoheptanedioate => L-Lysine. meso-2,6-Diaminoheptanedioate <=> L-Lysine + CO2 (R00451, EC 4.1.1.20). Catalysed by diaminopimelate decarboxylase: lysA (CKL_0608).

Further reactions:
2-Oxoadipate <=> L-2-Aminoadipate. L-2-Aminoadipate + 2-Oxoglutarate <=> 2-Oxoadipate + L-Glutamate (R01939, EC 2.6.1.39). Catalysed by 2-aminoadipate transaminase: CKL_0439.
meso-2,6-Diaminoheptanedioate => UDP-N-acetylmuramoyl-L-alanyl-gamma-D-glutamyl-meso-2,6-diaminopimelate. ATP + UDP-N-acetylmuramoyl-L-alanyl-D-glutamate + meso-2,6-Diaminoheptanedioate <=> ADP + Orthophosphate + UDP-N-acetylmuramoyl-L-alanyl-gamma-D-glutamyl-meso-2,6-diaminopimelate (R02788, EC 6.3.2.13). Catalysed by UDP-N-acetylmuramoyl-L-alanyl-D-glutamate--2,6-diaminopimelate ligase: murE (CKL_1184).
UDP-N-acetylmuramoyl-L-alanyl-gamma-D-glutamyl-meso-2,6-diaminopimelate => UDP-N-acetylmuramoyl-L-alanyl-D-glutamyl-6-carboxy-L-lysyl-D-alanyl-D-alanine. ATP + UDP-N-acetylmuramoyl-L-alanyl-gamma-D-glutamyl-meso-2,6-diaminopimelate + D-Alanyl-D-alanine <=> ADP + Orthophosphate + UDP-N-acetylmuramoyl-L-alanyl-D-glutamyl-6-carboxy-L-lysyl-D-alanyl-D-alanine (R04617, EC 6.3.2.10). Catalysed by UDP-N-acetylmuramoyl-tripeptide--D-alanyl-D-alanine ligase: murF (CKL_1185).
L-Homoserine <=> L-Aspartate 4-semialdehyde. L-Homoserine + NAD+ <=> L-Aspartate 4-semialdehyde + NADH + H+ (R01773, EC 1.1.1.3). Catalysed by homoserine dehydrogenase: hom1 (CKL_0859), hom2 (CKL_1105).
L-Homoserine <=> L-Aspartate 4-semialdehyde. L-Homoserine + NADP+ <=> L-Aspartate 4-semialdehyde + NADPH + H+ (R01775, EC 1.1.1.3). Catalysed by homoserine dehydrogenase: hom1, hom2.

Name of this pathway: Lysine biosynthesis - Clostridium kluyveri DSM 555
KEGG pathway ckl00300
Class: Metabolism > Amino acid metabolism
